Organism: Larkinella knui. Proteins placed by automatic annotation (unreviewed entries).

Member: ribonucleoside-diphosphate reductase (EC 1.17.4.1). Genes: EHT87_21530 (A0A3P1CHC9)
  a 2'-deoxyribonucleoside 5'-diphosphate + [thioredoxin]-disulfide + H2O = a ribonucleoside 5'-diphosphate + [thioredoxin]-dithiol [RHEA:23252]
Other members. Genes: EHT87_30920 (A0A3P1CAP3)

Pathway: DNA replication (genetic information processing) in Larkinella knui.
